Tetrahydrofolate biosynthesis in Nocardia uniformis

Class: Cofactor biosynthesis. Proteins placed by automatic annotation (unreviewed entries).

Sub-pathway: 2-amino-4-hydroxy-6-hydroxymethyl-7,8-dihydropteridine diphosphate from 7,8-dihydroneopterin triphosphate
Step 3 of 4: dihydroneopterin aldolase (EC 4.1.2.25); 7,8-dihydroneopterin oxygenase (EC 1.13.11.81). Genes: folB (HLB23_26770, A0A849C6P8)
  7,8-dihydroneopterin = 6-hydroxymethyl-7,8-dihydropterin + glycolaldehyde [RHEA:10540]
  7,8-dihydroneopterin + O2 = 7,8-dihydroxanthopterin + glycolaldehyde + formate + H(+) [RHEA:45332]
Step 4 of 4: 2-amino-4-hydroxy-6-hydroxymethyldihydropteridine diphosphokinase (EC 2.7.6.3). Genes: folK (HLB23_26775, A0A849CBQ6)
  6-hydroxymethyl-7,8-dihydropterin + ATP = (7,8-dihydropterin-6-yl)methyl diphosphate + AMP + H(+) [RHEA:11412]

Sub-pathway: 7,8-dihydrofolate from 2-amino-4-hydroxy-6-hydroxymethyl-7,8-dihydropteridine diphosphate and 4-aminobenzoate
Step 1 of 2: dihydropteroate synthase (EC 2.5.1.15). Genes: folP (HLB23_26765, A0A849CAW4)
  (7,8-dihydropterin-6-yl)methyl diphosphate + 4-aminobenzoate = 7,8-dihydropteroate + diphosphate [RHEA:19949]

Sub-pathway: 5,6,7,8-tetrahydrofolate from 7,8-dihydrofolate
Step 1 of 1: dihydrofolate reductase (EC 1.5.1.3). Genes: HLB23_10135 (A0A849BYM3)
  (6S)-5,6,7,8-tetrahydrofolate + NADP(+) = 7,8-dihydrofolate + NADPH + H(+) [RHEA:15009]

Not placed at a step:
Other members. Genes: folP (HLB23_08060, A0A849BZZ5)
